Chorismate biosynthesis in Knoellia subterranea KCTC 19937

Class: Metabolic intermediate biosynthesis. Proteins placed by automatic annotation (unreviewed entries).

Sub-pathway: chorismate from D-erythrose 4-phosphate and phosphoenolpyruvate
Step 1 of 7: 3-deoxy-7-phosphoheptulonate synthase (EC 2.5.1.54). Genes: N803_07030 (A0A0A0JMY2)
  D-erythrose 4-phosphate + phosphoenolpyruvate + H2O = 7-phospho-2-dehydro-3-deoxy-D-arabino-heptonate + phosphate [RHEA:14717]
Step 2 of 7: 3-dehydroquinate synthase (EC 4.2.3.4). Genes: aroB (N803_09315, A0A0A0JJ70)
  7-phospho-2-dehydro-3-deoxy-D-arabino-heptonate = 3-dehydroquinate + phosphate [RHEA:21968]
Step 3 of 7: 3-dehydroquinate dehydratase (EC 4.2.1.10). Genes: aroQ (N803_11080, A0A0A0JRQ4)
  3-dehydroquinate = 3-dehydroshikimate + H2O [RHEA:21096]
Step 4 of 7: shikimate dehydrogenase (NADP(+)) (EC 1.1.1.25). Genes: aroE (N803_10200, A0A0A0JLX5)
  shikimate + NADP(+) = 3-dehydroshikimate + NADPH + H(+) [RHEA:17737]
Step 5 of 7: shikimate kinase (EC 2.7.1.71). Genes: aroK (N803_09320, A0A0A0JG36)
  shikimate + ATP = 3-phosphoshikimate + ADP + H(+) [RHEA:13121]
Step 6 of 7: 3-phosphoshikimate 1-carboxyvinyltransferase (EC 2.5.1.19). Genes: aroA (N803_02545, A0A0A0JTG0)
  3-phosphoshikimate + phosphoenolpyruvate = 5-O-(1-carboxyvinyl)-3-phosphoshikimate + phosphate [RHEA:21256]
Step 7 of 7: chorismate synthase (EC 4.2.3.5). Genes: aroC (N803_09325, A0A0A0JH83)
  5-O-(1-carboxyvinyl)-3-phosphoshikimate = chorismate + phosphate [RHEA:21020]
